L-threonine biosynthesis in Hanseniaspora guilliermondii

Class: Amino-acid biosynthesis. Proteins placed by automatic annotation (unreviewed entries).

Sub-pathway: L-threonine from L-aspartate
Step 2 of 5: aspartate-semialdehyde dehydrogenase (EC 1.2.1.11). Genes: HGUI_03136 (A0A1L0B375)
  L-aspartate 4-semialdehyde + phosphate + NADP(+) = 4-phospho-L-aspartate + NADPH + H(+) [RHEA:24284]
Step 3 of 5: homoserine dehydrogenase (EC 1.1.1.3). Genes: HGUI_02006 (A0A1L0FJN4)
  L-homoserine + NADP(+) = L-aspartate 4-semialdehyde + NADPH + H(+) [RHEA:15761]
Step 4 of 5: homoserine kinase (EC 2.7.1.39). Genes: HGUI_02917 (A0A1L0CP62)
  L-homoserine + ATP = O-phospho-L-homoserine + ADP + H(+) [RHEA:13985]
Step 5 of 5: threonine synthase (EC 4.2.3.1). Genes: HGUI_02559 (A0A1L0CZR6)
  O-phospho-L-homoserine + H2O = L-threonine + phosphate [RHEA:10840]
